Organism: Avicennia marina
Source: MapMan bin assignment (PLAZA 5.0)

Genes assigned to this bin (1):
- MSTRG.17332

MapMan bin: RNA processing > organelle machinery > pre-mRNA splicing > plastidial RNA splicing > group-II intron splicing > basal splicing factor (WTF1)
Identifier: 16.11.4.1.1.4
Parent bin: RNA processing > organelle machinery > pre-mRNA splicing > plastidial RNA splicing > group-II intron splicing
